# Toluene degradation - Mycobacterium marinum M
KEGG pathway mmi00623
Organism: Mycobacterium marinum M (Prokaryotes > Bacteria > Actinomycetota > Mycobacterium)
Genes are placed on KEGG's reference pathway by orthology. The organism may not use every step.
Class: Metabolism > Xenobiotics biodegradation and metabolism

## Reactions
  3-Chloro-2-methyldienelactone => 3-Chloro-2-methylmaleylacetate. 3-Chloro-2-methyldienelactone + H2O <=> 3-Chloro-2-methylmaleylacetate (R09220, EC 3.1.1.45). Catalysed by carboxymethylenebutenolidase: MMAR_3032.
  2-Chloro-5-methyl-cis-dienelactone => 2-Chloro-5-methylmaleylacetate. 2-Chloro-5-methyl-cis-dienelactone + H2O <=> 2-Chloro-5-methylmaleylacetate (R09222, EC 3.1.1.45). Catalysed by carboxymethylenebutenolidase: MMAR_3032.
